Organism: Arabidopsis thaliana
Source: MapMan bin assignment (PLAZA 5.0)

Genes assigned to this bin (1):
- PDH-E1 ALPHA (pyruvate dehydrogenase E1 alpha)

MapMan bin: Lipid metabolism > fatty acid biosynthesis > acetyl-CoA generation > plastidial pyruvate dehydrogenase complex > E1 pyruvate dehydrogenase subcomplex > subunit alpha
Identifier: 5.1.2.2.1.1
Parent bin: Lipid metabolism > fatty acid biosynthesis > acetyl-CoA generation > plastidial pyruvate dehydrogenase complex > E1 pyruvate dehydrogenase subcomplex
